Cytoskeleton organisation > nuclear dynamics > nuclear shape determination > regulatory factor (NEAP)
Avicennia marina, MapMan bin assignment (PLAZA 5.0)

Identifier: 20.4.3.3
Parent bin: Cytoskeleton organisation > nuclear dynamics > nuclear shape determination

Genes assigned to this bin (3):
- MSTRG.16423
- MSTRG.27914
- MSTRG.5167
